4 hydroxyphenylacetate catabolism in Ndongobacter massiliensis Marseille P3170
Subsystem of EMBL GEMs Ndongobacter massiliensis Marseille P3170, a genome-scale metabolic model of Ndongobacter massiliensis Marseille P3170. It holds 6 reactions and 1 gene.
The model file names no subsystems; reactions are grouped by the subsystem or pathway that their identifiers have in BiGG, VMH, KEGG or MetaCyc, so a group may be only a fragment of its pathway.

- FADH2 + O2 + 4-Hydroxyphenylacetate → FAD + H2O + 3-4-Dihydroxyphenylacetate in the cytosol. 4 hydroxyphenylacetate 3 monooxygenase FADH2 (EC 1.14.14.9), no gene assigned.
- O2 + 3-4-Dihydroxyphenylacetate → H+ + 2-Hydroxy-5-carboxymethylmuconate-Semialdehyde in the cytosol. 3 4 dihydroxyphenylacetate 2 3 dioxygenase (EC 1.13.11.15), no gene assigned.
- H2O + NAD+ + 2-Hydroxy-5-carboxymethylmuconate-Semialdehyde → 2 H+ + NADH + 5-Carboxymethyl-2-hydroxymuconate in the cytosol. 4 carboxy 2 hydroxymuconate 6 semialdehyde dehydrogenase (EC 1.2.1.60), encoded by WP_072513840.1.
- H+ + 5-Carboxy-2-oxohept-3-enedioate → CO2 + 2-Hydroxyhepta-2-4-dienedioate in the cytosol. 5 carboxy 2 oxohept 3 enedioate decarboxylation, no gene assigned.
- H2O + 2-Hydroxyhepta-2-4-dienedioate → 4-Hydroxy-2-ketopimelate in the cytosol. 2hh24dd hydratase, no gene assigned.
- 4-Hydroxy-2-ketopimelate → Pyruvate + Succinic semialdehyde in the cytosol. 4h2kpi Lyase (EC 4.1.2.52), no gene assigned.